Target: Primpol
Organism: Rattus norvegicus (translated from human by orthology)
Identifier: D4A8C0

Regulation collected from pathway and interaction resources:
A0A0G2JSI8 regulates transcription of Primpol [HTRIdb; PMID 20610535]
Foxp3 regulates transcription of Primpol [HTRIdb; PMID 20554955]
Binding partners, no direction known: A0A8I6A5Y4 [HINT, IntAct; PMID 24126761, 28534480]